Organism: Quercus lobata
Source: MapMan bin assignment (PLAZA 5.0)

Genes assigned to this bin (1):
- LOC115991599 (cytidine/deoxycytidylate deaminase family protein)

MapMan bin: Coenzyme metabolism > FMN/FAD biosynthesis > pyrimidine reductase (PyrR)
Identifier: 7.10.5
Parent bin: Coenzyme metabolism > FMN/FAD biosynthesis
